MapMan bin: Amino acid metabolism > degradation > proline > delta-1-pyrroline-5-carboxylate dehydrogenase
Species: Secale cereale
Database: MapMan bin assignment (PLAZA 5.0)
Identifier: 4.2.3.2
Parent bin: Amino acid metabolism > degradation > proline

Genes assigned to this bin (1):
- GWHGASIY004564
